# Vesicle trafficking > Golgi-ER retrograde trafficking

Organism: Utricularia gibba
Source: MapMan bin assignment (PLAZA 5.0)

Vesicle trafficking > Golgi-ER retrograde trafficking > Coat protein I (COPI) coatomer machinery (13):
- unitig_21.g20155
- unitig_21.g20777
- unitig_26.g9577
- unitig_32.g11571
- unitig_62.g23602
- unitig_744.g24247
- unitig_744.g24602
- unitig_747.g21275
- unitig_747.g21276
- unitig_748.g7354
- unitig_748.g7464
- unitig_749.g13494
- unitig_8.g3379

Vesicle trafficking > Golgi-ER retrograde trafficking > protein cargo receptor activities (14):
unitig_0.g755, unitig_21.g20919, unitig_22.g5171, unitig_26.g10249, unitig_578.g15967, unitig_578.g16176, unitig_578.g16462, unitig_747.g21550, unitig_8.g3370, unitig_8.g4047, unitig_8.g4597, unitig_8.g4852, unitig_9.g29491, unitig_92.g28230

Vesicle trafficking > Golgi-ER retrograde trafficking > vesicle tethering (15):
unitig_0.g2452 unitig_21.g20038 unitig_32.g11636 unitig_37.g11930 unitig_46.g18272 unitig_46.g18287 unitig_46.g18384 unitig_748.g7392 unitig_748.g8066 unitig_749.g14304 unitig_8.g3033 unitig_8.g3535 unitig_8.g4607 unitig_8.g5056 unitig_899.g15596

Identifier: 22.2
Parent bin: Vesicle trafficking
Child terms with annotated genes: Vesicle trafficking > Golgi-ER retrograde trafficking > Coat protein I (COPI) coatomer machinery (13); Vesicle trafficking > Golgi-ER retrograde trafficking > protein cargo receptor activities (14); Vesicle trafficking > Golgi-ER retrograde trafficking > vesicle tethering (15)
